N(7)-methylguanine-tRNA biosynthesis in Nocardioides mesophilus

Class: tRNA modification. Proteins placed by automatic annotation (unreviewed entries).

Member: tRNA (guanine(46)-N(7))-methyltransferase (EC 2.1.1.33). Genes: trmB (H9L09_12305, A0A7G9R717)
  guanosine(46) in tRNA + S-adenosyl-L-methionine = N(7)-methylguanosine(46) in tRNA + S-adenosyl-L-homocysteine [RHEA:42708]
